Organism: Paraburkholderia acidiphila. Proteins placed by automatic annotation (unreviewed entries).

Sub-pathway: D-glycero-alpha-D-manno-heptose 7-phosphate and D-glycero-beta-D-manno-heptose 7-phosphate from sedoheptulose 7-phosphate
Step 1 of 1: D-sedoheptulose-7-phosphate isomerase (EC 5.3.1.28). Genes: gmhA (FAZ97_00620, A0A7Z2J7X4)
  2 D-sedoheptulose 7-phosphate = D-glycero-alpha-D-manno-heptose 7-phosphate + D-glycero-beta-D-manno-heptose 7-phosphate [RHEA:27489]

Pathway: D-glycero-D-manno-heptose 7-phosphate biosynthesis (carbohydrate biosynthesis) in Paraburkholderia acidiphila.
